CTP biosynthesis via de novo pathway in Drosophila albomicans

Class: Pyrimidine metabolism. Proteins placed by automatic annotation (unreviewed entries).

Sub-pathway: CTP from UDP
Step 2 of 2: CTP synthase (glutamine hydrolyzing) (EC 6.3.4.2). Genes: LOC117568375 (A0A6P8WRC6)
  UTP + L-glutamine + ATP + H2O = CTP + L-glutamate + ADP + phosphate + 2 H(+) [RHEA:26426]
